Protein ubiquitination in Anabas testudineus

Class: Protein modification. Proteins placed by automatic annotation (unreviewed entries).

Member: non-specific serine/threonine protein kinase (EC 2.7.11.1). Genes: DCAF1 (A0A3Q1HQY0), ENSATEG00000008011.3 (A0A3Q1HUM5)
  L-seryl-[protein] + ATP = O-phospho-L-seryl-[protein] + ADP + H(+) [RHEA:17989]
  L-threonyl-[protein] + ATP = O-phospho-L-threonyl-[protein] + ADP + H(+) [RHEA:46608]
Member: small monomeric GTPase (EC 3.6.5.2). Genes: RAB40B (A0A3Q1IFI4), RAB40C (A0A3Q1J6Y1)
  GTP + H2O = GDP + phosphate + H(+) [RHEA:19669]
Member: non-specific serine/threonine protein kinase (EC 2.7.11.1). Genes: DCAF1 (A0A7N5ZVU0), ENSATEG00000008011.3 (A0A7N6B5E6)
  L-threonyl-[protein] + ATP = O-phospho-L-threonyl-[protein] + ADP + H(+) [RHEA:46608]
  L-seryl-[protein] + ATP = O-phospho-L-seryl-[protein] + ADP + H(+) [RHEA:17989]
Other members. Genes: CUL5 (A0A3Q1GYM7), ENSATEG00000000706.3 (A0A3Q1H1B4), ENSATEG00000001403.2 (A0A3Q1H3D5), ENSATEG00000002070.3 (A0A3Q1H6G3), TIPARP (A0A3Q1H744), ENSATEG00000000559.3 (A0A3Q1H7Q7), ENSATEG00000002463.3 (A0A3Q1H7X3), NEDD4 (A0A3Q1H873), ENSATEG00000002966.3 (A0A3Q1H9W3), ENSATEG00000003069.3 (A0A3Q1HB17), ENSATEG00000003216.3 (A0A3Q1HBC9), MIB1 (A0A3Q1HC52), KLHL3 (A0A3Q1HCC8), SOCS3 (A0A3Q1HDF9), ENSATEG00000004791.3 (A0A3Q1HDZ0), CRBN (A0A3Q1HEM5), ZNRF3 (A0A3Q1HFY3), UBAC1 (A0A3Q1HH15), WSB1 (A0A3Q1HHB6), MIB2 (A0A3Q1HIP5), WSB2 (A0A3Q1HIR2), ENSATEG00000006122.3 (A0A3Q1HJ45), RAD18 (A0A3Q1HJ53), RNF2 (A0A3Q1HJ89), ENSATEG00000003971.3 (A0A3Q1HKM3), MKRN2 (A0A3Q1HML8), WWP2 (A0A3Q1HMM9), KLHL36 (A0A3Q1HN30), ENSATEG00000006355.3 (A0A3Q1HNC6), SMURF2 (A0A3Q1HPH0), ENSATEG00000006960.2 (A0A3Q1HQE5), CISH (A0A3Q1HR77), RNF20 (A0A3Q1HUD3), ENSATEG00000008910.3 (A0A3Q1HUT4), RNF166 (A0A3Q1HWI9), PRPF19 (A0A3Q1HZD7), MYCBP2 (A0A3Q1I0K2), ASB15 (A0A3Q1I0S2), SHARPIN (A0A3Q1I216), UBE4A (A0A3Q1I2F6), CBL (A0A3Q1I355), ENSATEG00000008178.3 (A0A3Q1I3G3), ASB11 (A0A3Q1I520), FBXO5 (A0A3Q1I6I0), ASB3 (A0A3Q1I6Y8), CBLC (A0A3Q1I817), ENSATEG00000000549.3 (A0A3Q1I866), HERC2 (A0A3Q1I876), ENSATEG00000009807.3 (A0A3Q1I9H2), NEURL2 (A0A3Q1I9S0), SH3RF3 (A0A3Q1IA99), CBLL1 (A0A3Q1IAB6), ASB1 (A0A3Q1IB64), CUL3 (A0A3Q1IC23), ENSATEG00000001451.3 (A0A3Q1IC96), SKP1 (A0A3Q1IDU9), ENSATEG00000011091.3 (A0A3Q1IEI4), ENSATEG00000014296.2 (A0A3Q1IFT2), UHRF1 (A0A3Q1IGB4), ENSATEG00000014561.3 (A0A3Q1IGZ6), RING1 (A0A3Q1IHQ5), CUL4A (A0A3Q1IIB2), HECTD1 (A0A3Q1IJQ0), RNF182 (A0A3Q1IKK6), RNF40 (A0A3Q1INM5), ENSATEG00000013541.3 (A0A3Q1IP52), SIAH1 (A0A3Q1IPA5), ENSATEG00000013773.3 (A0A3Q1IQ27), UBR3 (A0A3Q1IQK6), RUSC1 (A0A3Q1IRT5), RNF8 (A0A3Q1IRZ7), ANAPC4 (A0A3Q1ISD4), CHFR (A0A3Q1IUN8), TRIP12 (A0A3Q1IV38), KLHL17 (A0A3Q1IWG3), PARP2 (A0A3Q1IX33), CBLB (A0A3Q1IY35), UHRF2 (A0A3Q1IYS9), UBE4B (A0A3Q1IZ67), SYVN1 (A0A3Q1IZP6), ANAPC2 (A0A3Q1IZV5), ASB10 (A0A3Q1J0X5), NEDD4L (A0A3Q1J189), KLHL22 (A0A3Q1J1G8), ENSATEG00000016686.3 (A0A3Q1J1S3), SMURF1 (A0A3Q1J306), ANAPC5 (A0A3Q1J309), SPOP (A0A3Q1J379), ENSATEG00000017329.3 (A0A3Q1J420), ENSATEG00000017626.3 (A0A3Q1J558), SPSB1 (A0A3Q1J6N8), TRAF6 (A0A3Q1J744), ASB6 (A0A3Q1J8A2), HECW1 (A0A3Q1J9A7), UBA6 (A0A3Q1J9S4), ENSATEG00000021848.3 (A0A3Q1J9V9), ENSATEG00000020649.3 (A0A3Q1JAF6), SOCS4 (A0A3Q1JAF7), ENSATEG00000030483.1 (A0A3Q1JAG6), CUL2 (A0A3Q1JAZ8), ENSATEG00000019064.3 (A0A3Q1JB84), RNF168 (A0A3Q1JBS0), FBXO31 (A0A3Q1JBT6), ENSATEG00000008535.3 (A0A3Q1JBU5), ENSATEG00000009261.3 (A0A3Q1JDW4), DTX2 (A0A3Q1JEP4), ENSATEG00000021721.3 (A0A3Q1JEV7), ENSATEG00000020555.3 (A0A3Q1JG41), DCAF11 (A0A3Q1JGU7), RNF170 (A0A3Q1JHS9), WWP1 (A0A3Q1JID6), FBXO45 (A0A3Q1JIG0), DTX3 (A0A3Q1JIL7), UBR2 (A0A3Q1JJ42), SOCS7 (A0A3Q1JJU6), ENSATEG00000021585.3 (A0A3Q1JKM4), FBXO9 (A0A3Q1JKN8), MKRN1 (A0A3Q1JKV5), MARCHF9 (A0A3Q1JKX2), FBXO25 (A0A3Q1JLA9), UBA7 (A0A3Q1JLF7), UBA1 (A0A3Q1JM03), LTN1 (A0A3Q1JM59), ENSATEG00000025063.3 (A0A3Q1JMV5), UBR1 (A0A3Q1JNF2), ENSATEG00000022253.3 (A0A3Q1JNU3), UBE3A (A0A3Q1JPM6), TTC3 (A0A3Q1JPQ5), ASB7 (A0A3Q1JPV6), PRKN (A0A3Q1JPX9), KLHL21 (A0A3Q1JQ97), ENSATEG00000024630.3 (A0A3Q1JR32), ENSATEG00000012437.3 (A0A3Q1JSG0), FBXO32 (A0A3Q1JUY1), ENSATEG00000024745.3 (A0A3Q1JVZ0), DCAF13 (A0A3Q1JVZ4), FBXL5 (A0A3Q1JXC6), SH3RF1 (A0A3Q1JXK1), CUL4B (A0A3Q1K5H5), ENSATEG00000018871.3 (A0A3Q1K5V5), ENSATEG00000019999.3 (A0A3Q1K810), DTX1 (A0A3Q1KA56), KLHL15 (A0A3Q1KAN5), HUWE1 (A0A3Q1KBD0), RNF185 (A0A3Q1KBF8), KCTD21 (A0A3Q1KFI4), RNF41 (A0A3Q1KGA0), RNF146 (A0A3Q1KGV8), ENSATEG00000022043.3 (A0A7N5ZPZ3), RNF5 (A0A7N5ZRN1), ENSATEG00000026241.2 (A0A7N5ZWE7), SPSB2 (A0A7N6A2X7), ENSATEG00000029439.2 (A0A7N6A3I3), RNF114 (A0A7N6A4J4), ASB16 (A0A7N6A5K6), ENSATEG00000028382.2 (A0A7N6AHE8), FBXO43 (A0A7N6API9), DDB1 (A0A7N6BCD9), ASB8 (A0A7N6BCM0), ENSATEG00000002872.3 (A0A7N6BFB3), RBCK1 (A0A7N6F651), ASB4 (A0A7N6FGY0), ENSATEG00000031200.1 (A0AAX7FDR6)
